Organism: Allobosea lathyri. Proteins placed by automatic annotation (unreviewed entries).

Sub-pathway: D-ribose 5-phosphate from D-ribulose 5-phosphate (non-oxidative stage)
Step 1 of 1: ribose-5-phosphate isomerase (EC 5.3.1.6). Genes: rpiA (SAMN04488115_108154, A0A1H6BWR4)
  aldehydo-D-ribose 5-phosphate = D-ribulose 5-phosphate [RHEA:14657]

Sub-pathway: D-glyceraldehyde 3-phosphate and beta-D-fructose 6-phosphate from D-ribose 5-phosphate and D-xylulose 5-phosphate (non-oxidative stage)
Step 2 of 3: transaldolase (EC 2.2.1.2). Genes: tal (SAMN04488115_101344, A0A1H5SQB9)
  D-sedoheptulose 7-phosphate + D-glyceraldehyde 3-phosphate = D-erythrose 4-phosphate + beta-D-fructose 6-phosphate [RHEA:17053]

Sub-pathway: D-ribulose 5-phosphate from D-glucose 6-phosphate (oxidative stage)
Step 1 of 3: glucose-6-phosphate dehydrogenase (NADP(+)) (EC 1.1.1.49); glucose-6-phosphate dehydrogenase [NAD(P)(+)] (EC 1.1.1.363). Genes: zwf (SAMN04488115_101490, A0A1H5T1Q6)
  D-glucose 6-phosphate + NADP(+) = 6-phospho-D-glucono-1,5-lactone + NADPH + H(+) [RHEA:15841]
Step 2 of 3: 6-phosphogluconolactonase (EC 3.1.1.31). Genes: pgl (SAMN04488115_101491, A0A1H5T1S3)
  6-phospho-D-glucono-1,5-lactone + H2O = 6-phospho-D-gluconate + H(+) [RHEA:12556]

Not placed at a step:
Other members. Genes: SAMN04488115_102502 (A0A1H5VZA9)

Pathway: pentose phosphate pathway (carbohydrate degradation) in Allobosea lathyri.
